Organism: Maribacter vaceletii. Proteins placed by automatic annotation (unreviewed entries).

Sub-pathway: 2-hydroxy-3-oxobutyl phosphate from D-ribulose 5-phosphate
Step 1 of 1: 3,4-dihydroxy-2-butanone-4-phosphate synthase (EC 4.1.99.12). Genes: ribB (CLV91_1970, A0A495E8I9)
  D-ribulose 5-phosphate = (2S)-2-hydroxy-3-oxobutyl phosphate + formate + H(+) [RHEA:18457]

Sub-pathway: 5-amino-6-(D-ribitylamino)uracil from GTP
Step 2 of 4: diaminohydroxyphosphoribosylaminopyrimidine deaminase (EC 3.5.4.26); 5-amino-6-(5-phosphoribosylamino)uracil reductase (EC 1.1.1.193). Genes: CLV91_2119 (A0A495E8Z7)
  2,5-diamino-6-hydroxy-4-(5-phosphoribosylamino)-pyrimidine + H2O + H(+) = 5-amino-6-(5-phospho-D-ribosylamino)uracil + NH4(+) [RHEA:21868]
  5-amino-6-(5-phospho-D-ribitylamino)uracil + NADP(+) = 5-amino-6-(5-phospho-D-ribosylamino)uracil + NADPH + H(+) [RHEA:17845]

Sub-pathway: riboflavin from 2-hydroxy-3-oxobutyl phosphate and 5-amino-6-(D-ribitylamino)uracil
Step 1 of 2: 6,7-dimethyl-8-ribityllumazine synthase (EC 2.5.1.78). Genes: ribH (CLV91_3104, A0A495DSJ0)
  (2S)-2-hydroxy-3-oxobutyl phosphate + 5-amino-6-(D-ribitylamino)uracil = 6,7-dimethyl-8-(1-D-ribityl)lumazine + phosphate + 2 H2O + H(+) [RHEA:26152]

Pathway: riboflavin biosynthesis (cofactor biosynthesis) in Maribacter vaceletii.
